Organism: Solitalea canadensis DSM 3403. Proteins placed by automatic annotation (unreviewed entries).

Sub-pathway: D-alanine from L-alanine
Step 1 of 1: alanine racemase (EC 5.1.1.1). Genes: Solca_1259 (H8KVG8)
  L-alanine = D-alanine [RHEA:20249]

Pathway: D-alanine biosynthesis (amino-acid biosynthesis) in Solitalea canadensis DSM 3403.
